Organism: Sagittula marina. Proteins placed by automatic annotation (unreviewed entries).

Sub-pathway: lipid IV(A) from (3R)-3-hydroxytetradecanoyl-[acyl-carrier-protein] and UDP-N-acetyl-alpha-D-glucosamine
Step 1 of 6: acyl-[acyl-carrier-protein]--UDP-N-acetylglucosamine O-acyltransferase (EC 2.3.1.129). Genes: lpxA (GGQ68_001374, A0A7W6DKS1)
  a (3R)-hydroxyacyl-[ACP] + UDP-N-acetyl-alpha-D-glucosamine = a UDP-3-O-[(3R)-3-hydroxyacyl]-N-acetyl-alpha-D-glucosamine + holo-[ACP] [RHEA:67812]
Step 2 of 6: UDP-3-O-acyl-N-acetylglucosamine deacetylase (EC 3.5.1.108). Genes: lpxC (GGQ68_000799, A0A7W6GRD6)
  a UDP-3-O-[(3R)-3-hydroxyacyl]-N-acetyl-alpha-D-glucosamine + H2O = a UDP-3-O-[(3R)-3-hydroxyacyl]-alpha-D-glucosamine + acetate [RHEA:67816]
Step 6 of 6: tetraacyldisaccharide 4'-kinase (EC 2.7.1.130). Genes: lpxK (GGQ68_001106, A0A7W6DK95)
  a lipid A disaccharide + ATP = a lipid IVA + ADP + H(+) [RHEA:67840]

Pathway: lipid IV(A) biosynthesis (glycolipid biosynthesis) in Sagittula marina.
